Tryptophan metabolism in Coprococcus catus GD 7
Subsystem of AGORA2 Coprococcus catus GD 7, a genome-scale metabolic model of Coprococcus catus GD 7, version 2.01. It holds 6 reactions and 10 genes.

reaction | equation | compartment | EC | gene rule | PMID
Acetyl Coenzyme A C-Acetyltransferase | 2 Acetyl-CoA <=> Acetoacetyl-CoA + CoA | cytosol | 2.3.1.9 | (g.3102.peg.666 or g.3102.peg.401 or g.3102.peg.343 or g.3102.peg.2613) or (g.3102.peg.343 or g.3102.peg.2613 or g.3102.peg.666 or g.3102.peg.401) | -
phosphoribosylanthranilate isomerase | N-(5-Phospho-D-ribosyl)anthranilate <=> 1-(2-Carboxyphenylamino)-1-deoxy-D-ribulose 5-phosphate | cytosol | 5.3.1.24 | 717962.3.2453_6.peg | -
tryptophan synthase (indoleglycerol phosphate) | C-(3-Indolyl)-glycerol 3-phosphate + L-serine => Glyceraldehyde 3-phosphate + H2O + L-tryptophan | cytosol | 4.2.1.20 | 717962.3.2454_11.peg or 717962.3.2455_10.peg | -
tryptophan transaminase | 2-Oxoglutarate + L-tryptophan <=> L-glutamate + Indolepyruvate | cytosol | 2.6.1.27 | 717962.3.peg.3065 | -
tryptophan synthase (indoleglycerol phosphate) | C-(3-Indolyl)-glycerol 3-phosphate => Glyceraldehyde 3-phosphate + Indole | cytosol | 4.1.2.8, 4.2.1.20 | 717962.3.peg.2454 or 717962.3.peg.2455 | -
tryptophan synthase (indole) | Indole + L-serine => H2O + L-tryptophan | cytosol | 4.2.1.122, 4.2.1.20 | 717962.3.peg.2454 or 717962.3.peg.2455 | -

Genes: g.3102.peg.666, g.3102.peg.401, g.3102.peg.343, g.3102.peg.2613, 717962.3.2453_6.peg, 717962.3.2454_11.peg, 717962.3.2455_10.peg, 717962.3.peg.2454, 717962.3.peg.2455, 717962.3.peg.3065